Glycogen biosynthesis in Nocardioides antri

Class: Glycan biosynthesis. Proteins placed by automatic annotation (unreviewed entries).

Member: maltokinase (EC 2.7.1.175). Genes: F0U47_15175 (A0A5B1LZZ6)
  D-maltose + ATP = alpha-maltose 1-phosphate + ADP + H(+) [RHEA:31915]
Other members. Genes: glgB (F0U47_15180, A0A5B1M0D9)
